Organism: Panicum hallii
Source: MapMan bin assignment (PLAZA 5.0)

Genes assigned to this bin (3):
- Pahal.6G294132
- Pahal.6G294200
- Pahal.8G103400

MapMan bin: Protein biosynthesis > translation elongation > eEF2 mRNA-translocation factor activity > regulatory eEF2 diphthamide-modification > diphthamide biosynthesis protein (DPH2)
Identifier: 17.5.2.2.2
Parent bin: Protein biosynthesis > translation elongation > eEF2 mRNA-translocation factor activity > regulatory eEF2 diphthamide-modification
